# Protein homeostasis > ubiquitin-proteasome system > ubiquitin-fold protein deconjugation > ubiquitin deconjugation > OTU deubiquitinase activities > deubiquitinase (OTU2)

Organism: Oropetium thomaeum
Source: MapMan bin assignment (PLAZA 5.0)

Genes assigned to this bin (1):
- Ot_Chr1_g14415

Identifier: 19.2.3.1.2.2
Parent bin: Protein homeostasis > ubiquitin-proteasome system > ubiquitin-fold protein deconjugation > ubiquitin deconjugation > OTU deubiquitinase activities
